Organism: Metarhizium guizhouense ARSEF 977. Proteins placed by automatic annotation (unreviewed entries).

Member: acyl-CoA oxidase (EC 1.3.3.6). Genes: MGU_08300 (A0A0B4GXP1)
  a 2,3-saturated acyl-CoA + O2 = a (2E)-enoyl-CoA + H2O2 [RHEA:38959]

Pathway: peroxisomal fatty acid beta-oxidation (lipid metabolism) in Metarhizium guizhouense ARSEF 977.
